MapMan bin: RNA processing > RNA surveillance > non-canonical RNA decapping and decay > decapping nuclease (DXO1)
Species: Olea europaea
Database: MapMan bin assignment (PLAZA 5.0)
Identifier: 16.4.3.1
Parent bin: RNA processing > RNA surveillance > non-canonical RNA decapping and decay

Genes assigned to this bin (2):
- Oeu017031.1
- Oeu017029.1
